Organism: Rattus norvegicus (translated from human by orthology)

Regulation collected from pathway and interaction resources:
- E2f4 regulates transcription of [this gene product] [HTRIdb; PMID 17531812]

Target: A6KR42
Identifier: A6KR42